RNA processing
Oryza brachyantha, MapMan bin assignment (PLAZA 5.0)

Identifier: 16
Child terms with annotated genes: RNA processing > RNA 5'-end capping (6); RNA processing > messenger ribonucleoparticle (mRNP) export (30); RNA processing > organelle machinery (137); RNA processing > pre-mRNA splicing (143); RNA processing > RNA 3'-end processing (34); RNA processing > RNA surveillance (55); RNA processing > RNA modification (95); RNA processing > ribonuclease activities (16); RNA processing > RNA chaperone activities (4); RNA processing > mRNA sequestration (24); RNA processing > mRNA silencing (34)

RNA processing > RNA 5'-end capping (6):
LOC102700564 LOC102702516 LOC102705879 LOC102709543 LOC102712055 LOC102713294

RNA processing > messenger ribonucleoparticle (mRNP) export (30):
- LOC102699668 (protein MODIFIER OF SNC1 11)
- LOC102703894 (THO complex subunit 3)
- LOC102704640 (enhanced ethylene response protein 5)
- LOC102705943 (THO complex subunit 6)
- LOC102705978 (putative nuclear RNA export factor SDE5)
- LOC102706637 (THO complex subunit 1)
- LOC102707645 (THO complex subunit 2)
- LOC102707814 (protein DELETION OF SUV3 SUPPRESSOR 1(I)-like)
- LOC102708189 (DEAD-box ATP-dependent RNA helicase 15-like)
- LOC102708474 (DEAD-box ATP-dependent RNA helicase 15)
- LOC102710610 (THO complex subunit 4D-like)
- LOC102712075 (zinc finger CCCH domain-containing protein 32)
- LOC102712099 (nuclear pore complex protein NUP214)
- LOC102712143 (zinc finger CCCH domain-containing protein 19-like)
- LOC102712176 (THO complex subunit 4D)
- LOC102712427 (SAC3 family protein C)
- LOC102714075 (THO complex subunit 5A)
- LOC102715602 (uncharacterized LOC102715602)
- LOC102716933 (protein GLE1)
- LOC102719978 (THO complex subunit 7B-like)
- LOC102722815 (SAC3 family protein A)
- OB0082G10100
- OB0097G10020
- OB01G18080
- OB03G14440
- OB03G22590
- OB07G16050
- OB07G27920
- OB07G29760
- OB10G16450

RNA processing > organelle machinery (137):
LOC102699526, LOC102699566, LOC102700876, LOC102701459, LOC102701476, LOC102701858, LOC102701916, LOC102701956, LOC102702685, LOC102702745, LOC102702752, LOC102703110, LOC102703321, LOC102704574, LOC102704682, LOC102705336, LOC102705672, LOC102705723, LOC102707002, LOC102707127, LOC102707251, LOC102707329, LOC102707605, LOC102707721, LOC102708871,
LOC102709065, LOC102709212, LOC102710271, LOC102710282, LOC102710484, LOC102712019, LOC102712405, LOC102712975, LOC102713435, LOC102713553, LOC102713948, LOC102713950, LOC102714177, LOC102714207, LOC102714325, LOC102714617, LOC102714970, LOC102715325, LOC102715867, LOC102715870, LOC102716069, LOC102716408, LOC102716570, LOC102716676, LOC102716813,
LOC102718233, LOC102718589, LOC102718634, LOC102719002, LOC102719577, LOC102719782, LOC102720047, LOC102721611, LOC102722038, LOC102722830, LOC102722850, LOC102723056, LOC107305191, OB01G16230, OB01G22250, OB01G23280, OB01G26350, OB01G28680, OB01G29260, OB01G30740, OB01G30820, OB01G31720, OB01G33930, OB01G39220, OB01G43400,
OB01G45970, OB01G53760, OB02G12790, OB02G18390, OB02G20220, OB02G23010, OB02G24020, OB02G31570, OB02G35170, OB02G38290, OB02G40880, OB03G28460, OB03G38510, OB03G43560, OB03G44740, OB03G48570, OB04G10820, OB04G20900, OB04G22600, OB04G24130, OB04G31070, OB04G31130, OB05G13030, OB05G18690, OB05G19960,
OB05G23840, OB05G24200, OB05G24660, OB05G34010, OB05G34230, OB06G11240, OB06G15150, OB06G17750, OB06G23510, OB06G31120, OB07G12190, OB07G12690, OB07G13300, OB07G15370, OB07G23810, OB07G25210, OB07G26300, OB07G28750, OB07G31180, OB08G20670, OB08G21930, OB08G26990, OB08G30170, OB09G16740, OB09G24050,
OB09G26540, OB10G15900, OB10G24290, OB11G10020, OB11G15410, OB11G16160, OB11G19270, OB11G21720, OB12G10190, OB12G13800, OB12G20710, OB12G25210

RNA processing > pre-mRNA splicing (143):
- LOC102699341 (U11/U12 small nuclear ribonucleoprotein 31 kDa protein)
- LOC102699723 (pre-mRNA-processing protein 40A)
- LOC102699844 (DExH-box ATP-dependent RNA helicase DExH12)
- LOC102700444 (serine/arginine-rich SC35-like splicing factor SCL33)
- LOC102700518 (U11/U12 small nuclear ribonucleoprotein 25 kDa protein)
- LOC102700865 (U1 snRNP-associated protein usp106-like)
- LOC102701405 (serine/arginine-rich-splicing factor SR34-like)
- LOC102701566 (pre-mRNA-splicing factor SLU7)
- LOC102701623 (pre-mRNA-processing factor 39)
- LOC102701676 (suppressor of mec-8 and unc-52 protein homolog 2)
- LOC102701698 (protein arginine N-methyltransferase 5)
- LOC102701725 (serine/arginine-rich-splicing factor SR34-like)
- LOC102701847 (pre-mRNA-splicing factor ATP-dependent RNA helicase DEAH1-like)
- LOC102701905 (U4/U6 small nuclear ribonucleoprotein PRP4-like protein)
- LOC102701910 (U11/U12 small nuclear ribonucleoprotein 48 kDa protein)
- LOC102702013 (serine/arginine-rich splicing factor RSZ21A)
- LOC102702287 (sm-like protein LSM8)
- LOC102702680 (DEAD-box ATP-dependent RNA helicase 42)
- LOC102702819 (serine/arginine-rich splicing factor RSZ23)
- LOC102702832 (splicing factor 3B subunit 6-like protein)
- LOC102703013 (splicing factor 3B subunit 2)
- LOC102703105 (serine/arginine-rich SC35-like splicing factor SCL30A)
- LOC102703295 (DExH-box ATP-dependent RNA helicase DExH14)
- LOC102703850 (probable pre-mRNA-splicing factor ATP-dependent RNA helicase DEAH2)
- LOC102704048 (cell division cycle 5-like protein)
- LOC102704225 (polypyrimidine tract-binding protein homolog 1)
- LOC102704273 (uncharacterized LOC102704273)
- LOC102704345 (pre-mRNA-splicing factor ATP-dependent RNA helicase DEAH10)
- LOC102704613 (protein BUD31 homolog 2)
- LOC102704758 (suppressor of mec-8 and unc-52 protein homolog 1)
- LOC102705500 (U2 small nuclear ribonucleoprotein A')
- LOC102706052 (sm-like protein LSM3A)
- LOC102706239 (serine/arginine-rich SC35-like splicing factor SCL30)
- LOC102706674 (sm-like protein LSM7)
- LOC102707232 (BUD13 homolog)
- LOC102707325 (luc7-like protein 3)
- LOC102707521 (RNA-binding protein 2)
- LOC102707850 (RNA helicase aquarius)
- LOC102708076 (pre-mRNA-splicing factor ATP-dependent RNA helicase DEAH7)
- LOC102708189 (DEAD-box ATP-dependent RNA helicase 15-like)
- LOC102708474 (DEAD-box ATP-dependent RNA helicase 15)
- LOC102708602 (DEAD-box ATP-dependent RNA helicase 21)
- LOC102708785 (putative RNA-binding protein Luc7-like 2)
- LOC102709142 (probable small nuclear ribonucleoprotein F)
- LOC102709584 (small nuclear ribonucleoprotein E-like)
- LOC102709709 (U6 snRNA-associated Sm-like protein LSm6)
- LOC102709992 (small nuclear ribonucleoprotein SmD1a)
- LOC102710149 (U4/U6.U5 tri-snRNP-associated protein 2-like)
- LOC102710578 (DExH-box ATP-dependent RNA helicase DExH12-like)
- LOC102711162 (pre-mRNA-processing-splicing factor 8A)
- LOC102711524 (U6 snRNA-associated Sm-like protein LSm6)
- LOC102711567 (splicing factor 3B subunit 4)
- LOC102711609 (serine/arginine-rich splicing factor RS31-like)
- LOC102711823 (crooked neck-like protein 1)
- LOC102712049 (serine/arginine-rich SC35-like splicing factor SCL30)
- LOC102712398 (polypyrimidine tract-binding protein homolog 1-like)
- LOC102712604 (protein RRC1-like)
- LOC102712920 (pre-mRNA-splicing factor SYF1)
- LOC102713215 (U1 small nuclear ribonucleoprotein 70 kDa)
- LOC102713393 (splicing factor U2af small subunit A)
- LOC102713596 (serine/arginine-rich splicing factor RS41)
- LOC102713758 (survival of motor neuron-related-splicing factor 30)
- LOC102714272 (pre-mRNA-processing factor 17)
- LOC102714310 (sm-like protein LSM2)
- LOC102714457 (sm-like protein LSM5)
- LOC102714834 (PHD finger-like domain-containing protein 5A)
- LOC102715438 (serine/threonine-protein kinase prpf4B-like)
- LOC102715770 (110 kDa U5 small nuclear ribonucleoprotein component CLO)
- LOC102716022 (U2 small nuclear ribonucleoprotein B'')
- LOC102716043 (zinc finger CCCH domain-containing protein 40)
- LOC102716627 (pre-mRNA-processing factor 19)
- LOC102717516 (small nuclear ribonucleoprotein SmD1a)
- LOC102717656 (zinc finger CCCH domain-containing protein 3)
- LOC102717720 (pre-mRNA-splicing factor syf2)
- LOC102717806 (H/ACA ribonucleoprotein complex subunit 2-like protein)
- LOC102718804 (serine/arginine-rich splicing factor RSZ21)
- LOC102719305 (RNA-binding protein 2-like)
- LOC102719365 (dnaJ homolog subfamily C member 8)
- LOC102719469 (probable small nuclear ribonucleoprotein G)
- LOC102720085 (serine/arginine-rich splicing factor RS2Z32-like)
- LOC102720280 (splicing factor U2af large subunit B)
- LOC102720753 (protein BUD31 homolog 1)
- LOC102721032 (gem-associated protein 2-like)
- LOC102721424 (pre-mRNA-splicing factor ISY1 homolog)
- LOC102721694 (pre-mRNA-splicing factor SPF27 homolog)
- LOC102721908 (splicing factor 3A subunit 2)
- LOC102722121 (splicing factor U2af small subunit B)
- LOC102722382 (zinc finger matrin-type protein 2)
- LOC102722656 (NHP2-like protein 1)
- LOC102722696 (RNA-binding protein 48-like)
- LOC102722832 (U4/U6.U5 small nuclear ribonucleoprotein 27 kDa protein)
- LOC107304040 (PHD finger-like domain-containing protein 5A)
- LOC121053263 (septin and tuftelin-interacting protein 1 homolog 1-like)
- LSM1
- OB0093G10060
- OB01G16210
- OB01G18170
- OB01G27790
- OB01G30660
- OB01G36080
- OB01G50090
- OB01G54340
- OB02G10280
- OB02G12040
- OB02G12770
- OB02G13110
- OB02G19170
- OB02G28190
- OB02G40250
- OB0319G10010
- OB03G20230
- OB03G21050
- OB03G25650
- OB03G26590
- OB03G27750
- OB03G38580
- OB03G39040
- OB03G39580
- OB03G48400
- OB04G18040
- OB05G11340
- OB05G23050
- OB06G11590
- OB06G18130
- OB06G30910
- OB07G13240
- OB07G14970
- OB07G27410
- OB07G31420
- OB08G13440
- OB08G16520
- OB08G22340
- OB08G23210
- OB08G23880
- OB08G29360
- OB09G11080
- OB09G22870
- OB10G20880
- OB10G20980
- OB10G21770
- OB11G25520
- OB12G12990
- OB12G25190

RNA processing > RNA 3'-end processing (34):
LOC102699605, LOC102700616, LOC102701063, LOC102701841, LOC102703399, LOC102709526, LOC102710602, LOC102712220, LOC102712724, LOC102713444, LOC102714049, LOC102714242, LOC102714952, LOC102718688, LOC102718843, LOC102719146, LOC102719189, LOC102719326, LOC102719697, LOC102720246, LOC102721492, OB02G17830, OB02G18420, OB03G22880, OB03G39560,
OB03G41560, OB04G14080, OB04G30210, OB06G21870, OB08G15110, OB08G21660, OB09G20430, OB10G18380, OB11G13540

RNA processing > RNA surveillance (55):
- LOC102699476 (probable NOT transcription complex subunit VIP2)
- LOC102700029 (protein PAT1 homolog 1-like)
- LOC102700635 (mRNA-decapping enzyme-like protein)
- LOC102701679 (exosome complex component RRP42)
- LOC102701783 (protein PAT1 homolog 1-like)
- LOC102702385 (enhancer of mRNA-decapping protein 4-like)
- LOC102702748 (HBS1-like protein)
- LOC102706690 (protein RST1)
- LOC102707322 (uncharacterized LOC102707322)
- LOC102707524 (CCR4-NOT transcription complex subunit 1)
- LOC102708098 (DExH-box ATP-dependent RNA helicase DExH10)
- LOC102708667 (mRNA-decapping enzyme-like protein)
- LOC102708771 (protein PAT1 homolog)
- LOC102709248 (DIS3-like exonuclease 2)
- LOC102710165 (5'-3' exoribonuclease 3)
- LOC102710919 (mRNA-decapping enzyme-like protein)
- LOC102711380 (tetratricopeptide repeat protein SKI3)
- LOC102711450 (protein RRP6-like 3)
- LOC102712419 (exosome complex component RRP45A-like)
- LOC102712702 (protein RRP6-like 2)
- LOC102714239 (splicing regulator RBM11-like)
- LOC102714969 (DExH-box ATP-dependent RNA helicase DExH9)
- LOC102715562 (probable NOT transcription complex subunit VIP2)
- LOC102716014 (exosome complex component CSL4)
- LOC102716822 (putative exosome complex component rrp40)
- LOC102717124 (DExH-box ATP-dependent RNA helicase DExH11)
- LOC102717759 (exosome complex component RRP4 homolog)
- LOC102718697 (protein decapping 5-like)
- LOC102719658 (carbon catabolite repressor protein 4 homolog 1-like)
- LOC102720028 (carbon catabolite repressor protein 4 homolog 1-like)
- LOC102720312 (exosome complex exonuclease RRP46 homolog)
- LOC102721553 (uncharacterized LOC102721553)
- LOC102722561 (CCR4-NOT transcription complex subunit 3)
- LOC102722563 (exosome complex exonuclease RRP44 homolog A)
- LOC102722819 (la-related protein 1A)
- LOC107304278 (spliceosome-associated protein 49)
- OB0102G10010
- OB01G35290
- OB02G37770
- OB02G43190
- OB03G44070
- OB04G22820
- OB04G26840
- OB04G36640
- OB05G18700
- OB05G23170
- OB05G28270
- OB06G23660
- OB08G11350
- OB09G10780
- OB09G11340
- OB10G18480
- OB10G22160
- OB11G26490
- OB12G10160

RNA processing > RNA modification (95):
LOC102699527, LOC102700415, LOC102700641, LOC102701179, LOC102701677, LOC102701854, LOC102702026, LOC102702129, LOC102702585, LOC102703022, LOC102703096, LOC102704187, LOC102704358, LOC102704620, LOC102707011, LOC102707720, LOC102708503, LOC102709094, LOC102709138, LOC102709215, LOC102710293, LOC102711699, LOC102712513, LOC102713538, LOC102714362,
LOC102715556, LOC102715685, LOC102715987, LOC102716378, LOC102716769, LOC102716830, LOC102717265, LOC102717311, LOC102717328, LOC102717458, LOC102718562, LOC102718728, LOC102718832, LOC102718974, LOC102719102, LOC102719216, LOC102719592, LOC102720006, LOC102720321, LOC102720455, LOC102720813, LOC102720867, LOC102721190, LOC102721400, LOC102721598,
LOC102721829, LOC102721844, LOC102722215, LOC102722501, LOC102722747, LOC102722765, LOC102722824, LOC102722960, LOC102723043, MOCS3, NCS6, OB01G12710, OB01G15960, OB01G26250, OB01G49090, OB01G49110, OB01G52720, OB02G14340, OB02G25850, OB02G30740, OB02G34560, OB02G34900, OB02G37930, OB03G10930, OB03G14460,
OB03G31820, OB03G32170, OB03G43570, OB04G10730, OB04G14780, OB04G37020, OB05G10610, OB05G18450, OB05G23730, OB07G19690, OB07G28660, OB08G16330, OB08G27530, OB08G28500, OB10G13890, OB10G18180, OB10G19080, OB10G21490, OB11G17490, OB11G19470

RNA processing > ribonuclease activities (16):
OB03G15090, OB02G20610, LOC102719196, LOC102708506, OB12G16930, LOC102719438, LOC102703412, LOC102699926, LOC102705017, LOC102720798, OB09G24700, OB09G20840, LOC102719747, OB01G18580, LOC102710198, OB04G37840

RNA processing > RNA chaperone activities (4):
LOC102703698 LOC102720601 OB02G23180 OB08G12040

RNA processing > mRNA sequestration (24):
- LOC102713983 (nuclear transport factor 2-like)
- LOC102703985 (nuclear transport factor 2)
- OB02G28710
- LOC102707506 (zinc finger CCCH domain-containing protein 50)
- LOC102705537 (zinc finger CCCH domain-containing protein 37)
- OB01G15840
- LOC102704127 (polyadenylate-binding protein RBP47B')
- OB12G21400
- LOC102705616 (nuclear transport factor 2)
- LOC102702441 (ribonuclease TUDOR 1-like)
- LOC102712801 (RNA-binding protein L)
- LOC102701539 (ribonuclease TUDOR 1-like)
- OB03G30720
- OB08G30870
- OB08G15330
- OB07G10270
- OB11G25100
- OB07G27690
- LOC102714010 (polyadenylate-binding protein RBP47-like)
- LOC102717092 (polyadenylate-binding protein RBP47-like)
- OB07G22040
- OB03G37760
- OB04G25510
- LOC102720169 (RNA-binding protein 208)

RNA processing > mRNA silencing (34):
LOC102700718, LOC102701672, LOC102702711, LOC102704735, LOC102705254, LOC102706282, LOC102706294, LOC102707470, LOC102707555, LOC102707677, LOC102712992, LOC102713648, LOC102714136, LOC102714527, LOC102714801, LOC102714812, LOC102717591, LOC102717630, LOC102719401, LOC102720823, OB0047G10010, OB01G27870, OB0236G10020, OB02G11580, OB02G13260,
OB02G33360, OB02G34840, OB03G11680, OB03G16470, OB04G28910, OB05G23200, OB06G27750, OB06G33840, OB10G13510
